Motor proteins - Remersonia thermophila
KEGG pathway rthe04814
Organism: Remersonia thermophila (Eukaryotes > Fungi > Ascomycetes > Sordariomycetes)
The steps and any description are KEGG's general ones. This genome's genes are matched to them by orthology.
Class: Cellular Processes > Cell motility

Genes
VTJ83DRAFT_6300 (98127641): dynactin 1 [K04648]
VTJ83DRAFT_328 (98124284): tubulin alpha [K07374]
VTJ83DRAFT_6895 (98128300): tubulin alpha [K07374]
VTJ83DRAFT_5514 (98126767): tubulin beta [K07375]
VTJ83DRAFT_3721 (98124775): myosin heavy chain 9/10/11/14 [K10352]
VTJ83DRAFT_3507 (98124537): actin, other eukaryote [K10355]
VTJ83DRAFT_398 (98125061): myosin I [K10356]
VTJ83DRAFT_5884 (98127177): myosin V [K10357]
VTJ83DRAFT_7301 (98128753): F-actin-capping protein subunit alpha [K10364]
VTJ83DRAFT_2398 (98123307): F-actin-capping protein subunit beta [K10365]
VTJ83DRAFT_7458 (98128926): tubulin gamma [K10389]
VTJ83DRAFT_3546 (98124580): kinesin family member 1 [K10392]
VTJ83DRAFT_5055 (98126257): kinesin family member 5 (plus-end-directed kinesin ATPase) [K10396; EC 5.6.1.3]
VTJ83DRAFT_180 (98122643): kinesin family member 11 [K10398]
VTJ83DRAFT_3251 (98124253): kinesin family member 18A [K10401]
VTJ83DRAFT_3348 (98124360): kinesin family member C1 (minus-end-directed kinesin ATPase) [K10405; EC 5.6.1.4]
VTJ83DRAFT_4275 (98125390): dynein cytoplasmic 1 heavy chain [K10413]
VTJ83DRAFT_319 (98124184): dynein cytoplasmic 1 intermediate chain [K10415]
VTJ83DRAFT_445 (98125584): dynein light chain LC8-type [K10418]
VTJ83DRAFT_1685 (98122515): dynein light chain roadblock-type [K10419]
VTJ83DRAFT_2785 (98123737): dynactin 4 [K10426]
VTJ83DRAFT_4056 (98125147): dynactin 5 [K10427]
VTJ83DRAFT_5523 (98126777): dynactin 6 [K10428]
VTJ83DRAFT_460 (98125751): centromeric protein E [K11498]
VTJ83DRAFT_6448 (98127804): protein HOOK3 [K16536]
VTJ83DRAFT_3579 (98124616): centractin [K16575]
VTJ83DRAFT_1884 (98122736): tropomyosin, fungi type [K17945]
